# Chemical carcinogenesis - DNA adducts - Neogale vison (American mink)
KEGG pathway nvs05204
Organism: Neogale vison (American mink) (Eukaryotes > Animals > Mammals > Carnivora)
Projected from a reference pathway through KEGG orthologs, so not all of it need apply to this organism.
Class: Human Diseases > Cancer: overview

Genes:
* 122908308: LOW QUALITY PROTEIN: carbonyl reductase [NADPH] 1-like [K00079; EC 1.1.1.184, 1.1.1.189, 1.1.1.197]
* 122908309: carbonyl reductase [NADPH] 1-like [K00079; EC 1.1.1.184, 1.1.1.189, 1.1.1.197]
* 122908310: carbonyl reductase [NADPH] 1 [K00079; EC 1.1.1.184, 1.1.1.189, 1.1.1.197]
* 122889838: arylamine N-acetyltransferase 1 [K00622; EC 2.3.1.5]
* 122890525: UDP-glucuronosyltransferase 2B31-like isoform X1 [K00699; EC 2.4.1.17]
* 122890535: UDP-glucuronosyltransferase 2B31-like isoform X1 [K00699; EC 2.4.1.17]
* 122890541: UDP-glucuronosyltransferase 2B31-like isoform X1 [K00699; EC 2.4.1.17]
* 122902436: UDP-glucuronosyltransferase 1A1-like isoform X1 [K00699; EC 2.4.1.17]
* 122919217: UDP-glucuronosyltransferase 2A2 isoform X1 [K00699; EC 2.4.1.17]
* MGST1 (122891708): microsomal glutathione S-transferase 1 [K00799; EC 2.5.1.18]
* GSTM3 (122898785): glutathione S-transferase Mu 3 [K00799; EC 2.5.1.18]
* 122899711: glutathione S-transferase A2 [K00799; EC 2.5.1.18]
* 122900299: glutathione S-transferase Mu 4 isoform X1 [K00799; EC 2.5.1.18]
* 122900300: glutathione S-transferase Mu 1 [K00799; EC 2.5.1.18]
* GSTO1 (122901094): glutathione S-transferase omega-1 [K00799; EC 2.5.1.18]
* 122901095: glutathione S-transferase omega-2 isoform X1 [K00799; EC 2.5.1.18]
* 122902020: glutathione S-transferase theta-2B-like [K00799; EC 2.5.1.18]
* 122903212: glutathione S-transferase theta-1-like [K00799; EC 2.5.1.18]
* 122903213: glutathione S-transferase theta-4 [K00799; EC 2.5.1.18]
* 122903214: glutathione S-transferase theta-1 [K00799; EC 2.5.1.18]
* 122903215: glutathione S-transferase theta-3-like [K00799; EC 2.5.1.18]
* 122909124: LOW QUALITY PROTEIN: glutathione S-transferase-like [K00799; EC 2.5.1.18]
* 122909140: glutathione S-transferase A4-like [K00799; EC 2.5.1.18]
* 122909151: glutathione S-transferase A4 [K00799; EC 2.5.1.18]
* 122917705: glutathione S-transferase omega-1-like [K00799; EC 2.5.1.18]
* MGST3 (122918402): microsomal glutathione S-transferase 3 [K00799; EC 2.5.1.18]
* MGST2 (122919175): microsomal glutathione S-transferase 2 [K00799; EC 2.5.1.18]
* 122895742: sulfotransferase 1A1 isoform X1 [K01014; EC 2.8.2.1]
* EPHX1 (122918688): epoxide hydrolase 1 [K01253; EC 3.3.2.9]
* HPGDS (122889383): hematopoietic prostaglandin D synthase [K04097; EC 5.3.99.2, 2.5.1.18]
* 122893452: cytochrome P450 1A1 [K07408; EC 1.14.14.1]
* 122893016: cytochrome P450 1A2-like isoform X1 [K07409; EC 1.14.14.1]
* 122915146: cytochrome P450 1B1 [K07410; EC 1.14.14.1]
* 122898982: cytochrome P450 2C41-like [K07413; EC 1.14.14.1]
* 122898983: cytochrome P450 2C21 isoform X1 [K07413; EC 1.14.14.1]
* 122899062: cytochrome P450 family 2 subfamily E1 [K07415; EC 1.14.14.-]
* 122895350: cytochrome P450 3A12-like [K07424; EC 1.14.14.1]
* 122895351: cytochrome P450 3A12-like isoform X1 [K07424; EC 1.14.14.1]
* 122895359: cytochrome P450 3A12 [K07424; EC 1.14.14.1]
* 122895360: cytochrome P450 3A12-like [K07424; EC 1.14.14.1]
* PTGS2 (122918633): prostaglandin G/H synthase 2 [K11987; EC 1.14.99.1]
* GSTK1 (122905157): glutathione S-transferase kappa 1 [K13299; EC 2.5.1.18]
* HSD11B1L (122909839): corticosteroid 11-beta-dehydrogenase isozyme 1 [K15680; EC 1.1.1.146]
* HSD11B1 (122918722): LOW QUALITY PROTEIN: corticosteroid 11-beta-dehydrogenase isozyme 1 [K15680; EC 1.1.1.146]
* 122913193: glutathione S-transferase P [K23790; EC 2.5.1.18]
* GSTP1 (122914571): glutathione S-transferase P [K23790; EC 2.5.1.18]
